AMP biosynthesis via salvage pathway in Wenzhouxiangella marina

Class: Purine metabolism. Proteins placed by automatic annotation (unreviewed entries).

Sub-pathway: AMP from ADP
Step 1 of 1: adenylate kinase (EC 2.7.4.3). Genes: adk (WM2015_270, A0A0K0XSP7)
  AMP + ATP = 2 ADP [RHEA:12973]
